MapMan bin: Protein homeostasis > protein quality control > cytosolic  Hsp70 chaperone system > nucleotide exchange factor (BAG)
Species: Chenopodium quinoa
Database: MapMan bin assignment (PLAZA 5.0)
Identifier: 19.1.5.4
Parent bin: Protein homeostasis > protein quality control > cytosolic  Hsp70 chaperone system

Genes assigned to this bin (6):
AUR62010653 AUR62016031 AUR62030504 LOC110702502 LOC110729711 LOC110733903
